Ribosome biogenesis in eukaryotes - Adelges cooleyi (spruce gall adelgid)
KEGG pathway acoo03008
Organism: Adelges cooleyi (spruce gall adelgid) (Eukaryotes > Animals > Insects > other Insecta)
Derived from the reference map by orthology, which does not show that the pathway is active here.
Class: Genetic Information Processing > Translation

Genes
  Pop1 (126834294): ribonucleases P/MRP protein subunit POP1 [K01164; EC 3.1.26.5]
  126841172: 5S ribosomal RNA [K01981]
  126839454: large subunit ribosomal RNA [K01982]
  126839447: 5.8S ribosomal RNA [K01986]
  126839455: 5.8S ribosomal RNA [K01986]
  CkIIalpha (126845648): casein kinase II subunit alpha isoform X1 [K03097; EC 2.7.11.1]
  CkIIbeta (126841784): casein kinase II subunit beta [K03115]
  eIF6 (126839363): translation initiation factor 6 [K03264]
  Pop5 (126839249): ribonuclease P/MRP protein subunit POP5 [K03537; EC 3.1.26.5]
  Pop4 (126832837): ribonuclease P protein subunit p29 [K03538; EC 3.1.26.5]
  Rpp30 (126836618): ribonuclease P protein subunit p30 [K03539; EC 3.1.26.5]
  drosha (126838333): ribonuclease 3 [K03685; EC 3.1.26.3]
  Non1 (126843446): nucleolar GTP-binding protein [K06943]
  RIOK1 (126833368): serine/threonine-protein kinase RIO1 [K07178; EC 2.7.11.1]
  RIOK2 (126834649): serine/threonine-protein kinase RIO2 [K07179; EC 2.7.11.1]
  Nmd3 (126835979): 60S ribosomal export protein NMD3 [K07562]
  Ran (126843743): GTP-binding nuclear protein Ran [K07936]
  Rtc1 (126836313): RNA 3'-terminal phosphate cyclase-like protein [K11108]
  126838065: H/ACA ribonucleoprotein complex subunit 1 [K11128]
  NHP2 (126846054): H/ACA ribonucleoprotein complex subunit 2 [K11129]
  Nop10 (126834776): H/ACA ribonucleoprotein complex subunit 3 [K11130]
  Nop60B (126844283): H/ACA ribonucleoprotein complex subunit 4 [K11131; EC 5.4.99.-]
  126838421: RNA-binding protein NOB1 [K11883]
  pcm (126839306): 5'-3' exoribonuclease 1 [K12618; EC 3.1.13.-]
  Rat1 (126841995): 5'-3' exoribonuclease 2 [K12619; EC 3.1.13.-]
  hoip (126847218): U4/U6 small nuclear ribonucleoprotein SNU13 [K12845]
  126839243: oligoribonuclease [K13288; EC 3.1.-.-]
  126842073: nuclear RNA export factor 1-like [K14284]
  emb (126834944): exportin-1 [K14290]
  l(1)G0020 (126844625): N-acetyltransferase 10 [K14521; EC 2.3.1.-]
  Rpp25 (126847438): ribonuclease P protein subunit p25 isoform X1 [K14525; EC 3.1.26.5]
  126838866: ribonuclease P protein subunit p40-like [K14530; EC 3.1.26.5]
  126838611: ribosome assembly protein 1 [K14536; EC 3.6.5.-]
  Ns2 (126843448): nuclear GTP-binding protein [K14537]
  Ns1 (126847376): guanine nucleotide-binding protein-like 3 homolog [K14538]
  Ns3 (126838381): large subunit GTPase 1 [K14539; EC 3.6.1.-]
  Mat89Ba (126834837): U3 small nucleolar RNA-associated protein 22 [K14544]
  126843391: ribosomal RNA-processing protein 7 [K14545]
  126835616: U3 small nucleolar RNA-associated protein 5 [K14546]
  l(3)72Dn (126838648): U3 small nucleolar RNA-associated protein 4 [K14548]
  126844406: U3 small nucleolar RNA-associated protein 15 [K14549]
  l(2)05287 (126844524): NET1-associated nuclear protein 1 (U3 small nucleolar RNA-associated protein 17) [K14552]
  wcd (126835798): U3 small nucleolar RNA-associated protein 18 [K14553]
  126844930: U3 small nucleolar RNA-associated protein 21 [K14554]
  126835385: U3 small nucleolar RNA-associated protein 13 [K14555]
  126840364: U3 small nucleolar RNA-associated protein 12 [K14556]
  126846361: periodic tryptophan protein 2 [K14558]
  126834643: U3 small nucleolar RNA-associated protein MPP10 [K14559]
  126838040: U3 small nucleolar ribonucleoprotein protein IMP3 [K14560]
  126845897: U3 small nucleolar ribonucleoprotein protein IMP4 [K14561]
  Fib (126840887): rRNA 2'-O-methyltransferase fibrillarin [K14563; EC 2.1.1.-]
  Nop56 (126842627): nucleolar protein 56 [K14564]
  nop5 (126834771): nucleolar protein 58 [K14565]
  Bka (126846625): U3 small nucleolar RNA-associated protein 24 [K14566]
  126841875: ribosomal RNA small subunit methyltransferase NEP1 [K14568; EC 2.1.1.260]
  126832860: ribosome biogenesis protein BMS1 [K14569]
  smid (126839013): ribosome biogenesis ATPase [K14571]
  126846344: nucleolar protein 4 [K14573]
  Sbds (126843018): ribosome maturation protein SDO1 [K14574]
  126834878: ATPase family gene 2 protein homolog A [K14575]
  Ak6 (126839138): adenylate kinase isoenzyme 6 [K18532; EC 2.7.4.3]
